Target: Tspo
Organism: Rattus norvegicus (translated from human by orthology)
Evidence: text mining, prediction, high-throughput screens or automatic expansion of pathway diagrams; not curated as such by hand
Identifier: P16257
Protein name: Translocator protein

Text-mined or predicted regulation:
- Sp1 (Transcription factor Sp1) induces transcription of Tspo [ENCODE-distal, ExTRI; PMID 17402746, 21958735]
- Sp3 induces transcription of Tspo [ExTRI; PMID 17402746, 21958735]
- Spi1 induces transcription of Tspo [ExTRI; PMID 17402746, 20469933]
- A0A0G2JXN7 induces transcription of Tspo [ExTRI; PMID 22888789]
- Jun (Transcription factor Jun) induces transcription of Tspo [ExTRI; PMID 18975922]
- Myc (Myc proto-oncogene protein) induces transcription of Tspo [TFactS, DoRothEA confidence D; PMID 11983916]
- Ppara (Peroxisome proliferator-activated receptor alpha) represses transcription of Tspo [GEREDB; PMID 12072389]
- Sp4 induces transcription of Tspo [ExTRI; PMID 21958735]
- Tp53 (Cellular tumor antigen p53) induces transcription of Tspo [ExTRI; PMID 22888789]
- Transcription factors without a cited paper, each regulates transcription of Tspo: A0A8I5ZMQ8 [ENCODE-distal, PAZAR, DoRothEA confidence D]; A6IXY6, A6J8V5, A6KID6, Batf, Bcl11a, Bhlhe40, Ebf1, Ep300, Hnf4a, Hnf4g, Mef2a, Nfkb1, Pax5, Rxra, Tcf12, Usf2, Zeb1 [ENCODE-distal]; A6KC47, Foxa1, Mitf, Tfap2c [PAZAR, DoRothEA confidence D]